One subsystem of AGORA2 Bifidobacterium pullorum LMG 21816, a genome-scale metabolic model of Bifidobacterium pullorum LMG 21816, version 2.01: 12 reactions and 6 genes.

1. 1-deoxy-D-xylulose 5-phosphate synthase, EC 4.1.3.37
   Glyceraldehyde 3-phosphate + proton + Pyruvate => Carbon dioxide + 1-deoxy-D-xylulose 5-phosphate  (cytosol)

2. 1-deoxy-D-xylulose reductoisomerase, reversible, EC 1.1.1.267
   1-deoxy-D-xylulose 5-phosphate + proton + Nicotinamide adenine dinucleotide phosphate - reduced <=> 2-C-methyl-D-erythritol 4-phosphate + Nicotinamide adenine dinucleotide phosphate  (cytosol)
   Genes: BPULL_RS02340

3. 2-C-methyl-D-erythritol 4-phosphate cytidylyltransferase, EC 2.7.7.60
   2-C-methyl-D-erythritol 4-phosphate + CTP + proton => 4-(cytidine 5-diphospho)-2-C-methyl-D-erythritol + Diphosphate  (cytosol)
   Genes: BPULL_RS05875 or BPULL_RS06920

4. 4-(cytidine 5-diphospho)-2-C-methyl-D-erythritol kinase, EC 2.7.1.148
   4-(cytidine 5-diphospho)-2-C-methyl-D-erythritol + ATP => 2-phospho-4-(cytidine 5-diphospho)-2-C-methyl-D-erythritol + ADP + proton  (cytosol)
   Genes: BPULL_RS05595

5. 2-C-methyl-D-erythritol 2,4-cyclodiphosphate synthase, EC 4.6.1.12
   2-phospho-4-(cytidine 5-diphospho)-2-C-methyl-D-erythritol => 2-C-methyl-D-erythritol 2,4-cyclodiphosphate + CMP  (cytosol)
   Genes: BPULL_RS01290

6. 2C-methyl-D-erythritol 2,4 cyclodiphosphate dehydratase, EC 1.17.7.1
   2-C-methyl-D-erythritol 2,4-cyclodiphosphate + Nicotinamide adenine dinucleotide - reduced => 1-hydroxy-2-methyl-2-(E)-butenyl 4-diphosphate + Water + Nicotinamide adenine dinucleotide  (cytosol)

7. 1-hydroxy-2-methyl-2-(E)-butenyl 4-diphosphate reductase (dmpp), EC 1.17.1.2
   1-hydroxy-2-methyl-2-(E)-butenyl 4-diphosphate + proton + Nicotinamide adenine dinucleotide - reduced => Dimethylallyl diphosphate + Water + Nicotinamide adenine dinucleotide  (cytosol)
   Genes: BPULL_RS00430

8. 4-hydroxy-3-methylbut-2-enyl diphosphate reductase (NADP), reversible, EC 1.17.1.2
   1-hydroxy-2-methyl-2-(E)-butenyl 4-diphosphate + proton + Nicotinamide adenine dinucleotide phosphate - reduced <=> Dimethylallyl diphosphate + Water + Nicotinamide adenine dinucleotide phosphate  (cytosol)
   Genes: BPULL_RS00430

9. 1-hydroxy-2-methyl-2-(E)-butenyl 4-diphosphate reductase (ipdp), EC 1.17.1.2
   1-hydroxy-2-methyl-2-(E)-butenyl 4-diphosphate + proton + Nicotinamide adenine dinucleotide - reduced => Water + Isopentenyl diphosphate + Nicotinamide adenine dinucleotide  (cytosol)
   Genes: BPULL_RS00430

10. all-trans-Heptaprenyltransferase, EC 2.5.1.90
   all-trans-Heptaprenyl diphosphate + Isopentenyl diphosphate => all-trans-Octaprenyl diphosphate + Diphosphate  (cytosol)

11. prenyl transferase, EC 2.5.1.30
   Farnesyl diphosphate + 4 Isopentenyl diphosphate => all-trans-Heptaprenyl diphosphate + 4 Diphosphate  (cytosol)

12. isopentenyl-diphosphateNAD(P)+ oxidoreductase, EC 1.17.1.2
   1-hydroxy-2-methyl-2-(E)-butenyl 4-diphosphate + proton + Nicotinamide adenine dinucleotide phosphate - reduced => Water + Isopentenyl diphosphate + Nicotinamide adenine dinucleotide phosphate  (cytosol)
   Genes: BPULL_RS00430

Subsystem: Terpenoid backbone biosynthesis